Oxysterols derived from cholesterol (part 1 of 2)
Organism: Rattus norvegicus. WikiPathways WP4545.
This pathway was inferred from Homo sapiens pathway WP4545.gpml (WP4545_r128535) with a 84.0% conversion rate.
Classified as: cerebrotendinous xanthomatosis; CD4-positive helper T cell; familial hypercholanemia pathway; cerebrotendinous xanthomatosis pathway; alpha-methylacyl-CoA racemase deficiency; classic metabolic pathway; Niemann-Pick disease type B; sterol regulatory element-binding protein signaling pathway; Niemann-Pick disease; congenital bile acid synthesis defect 6; Niemann-Pick disease type C1; D-bifunctional protein deficiency; cholesterol metabolic pathway; Niemann-Pick disease type A; congenital bile acid synthesis defect

The Oxysterol group of compounds are oxygenated derivatives of cholesterol or its sterol precursors, e.g. 7-dehydrocholesterol (7-DHC) or desmosterol. There are three mechanisms leading to the formation of oxysterols: 1) Enzymatically (first steps of sterol metabolism, being intermediates for the formation of steroid hormones, bile acids and 1,25-dihydroxyvitamin D3), 2) Non-enzymatically by encountering reactive oxygen species (ROS), providing a second pool of metabolites (this pool also includes oxidized cholesterol molecules taken in from diet), see https://www.wikipathways.org/instance/WP5064, and 3) Generation by the gut microflora and uptake through the enterohepatic circulation.

Previously oxysterols where though to be inactive metabolic intermediates, however recent findings have established that these metabolites are involved in cholesterol homoeostasis, can be ligands to nuclear and G protein-coupled receptors and biomarkers of diseases (for example Niemann-Pick disease).

This pathway drawing was inspired by Figure 3 of the review article by Griffiths et al. 2016, and has been extended with immune system, receptor agonists, steroidal alkaloid and biomarker information from the same paper. This pathway has been updated with Figure 1 from Griffiths et al. 2020 (green areas), Figure 2 (yellow area) and Figure 3 (blue area).

Steps of the pathway:
- Dhcr7 leads to SLOS (dashed line)
- Dhcr7 -- Ebp + Ephx2 (Dimer formation)
- CD4+ Th17 cells is converted to (Il17a, Il17b, Il17c, IL-17D, Il25, Il17f) (Research findings in Mouse (Mus musculus).; PMID 25092323)
- 7-Dehydrocholesterol is converted to 7-Oxocholesterol (catalysed by Cyp7a1)
- 7-Dehydrocholesterol is converted to Cholesterol (catalysed by Dhcr7)
- 7-Oxocholesterol is converted to 26-Hydroxy-7-oxocholesterol (catalysed by Cyp27a1)
- 7-Oxocholesterol is converted to 7β-Hydroxycholesterol (catalysed by HSD11B1)
- 26-Hydroxy-7-oxocholesterol is converted to 3β-Hydroxy-7-oxocholest-5-en- (25R)26-oic acid
- 3β-Hydroxy-7-oxocholest-5-en- (25R)26-oic acid is converted to 3β-Hydroxy-7-oxochol-5-en- 24-oic acid (dashed line)
- 3β-Hydroxy-7-oxocholest-5-en- (25R)26-oic acid is converted to 3β,7β-Dihydroxycholest-5-en(25R)26-oic acid (catalysed by HSD11B1; PMID 33246156)
- 3β-Hydroxy-7-oxocholest-5-en- (25R)26-oic acid is converted to 3β,7β-Dihydroxycholest-5-en(25R)26-oic acid (catalysed by Hsd11b2)
- 3β-Hydroxy-7-oxochol-5-en- 24-oic acid is converted to 3β,7β-Dihydroxychol-5-en-24-oic acid (catalysed by HSD11B1; PMID 33246156)
- 3β,7β-Dihydroxychol-5-en-24-oic acid is converted to BA-delta5-3beta,7beta-diol 7betaGlcNAc (catalysed by UGT3A1; PMID 33246156)
- 3β,7β-Dihydroxychol-5-en-24-oic acid is converted to 3β-Hydroxy-7-oxochol-5-en- 24-oic acid (catalysed by Hsd11b2)
- BA-delta5-3beta,7beta-diol 7betaGlcNAc is converted to 3beta-hydroxy-7beta-N-acetylglucosaminyl chol-5-en-24-oyltaurine
- BA-delta5-3beta,7beta-diol 7betaGlcNAc is converted to 3beta-Sulfooxy-7beta-N-acetylglucosaminyl chol-5-en-24-oic acid (catalysed by SULT2A1 (LOC134485278); EC:2.8.2.2; PMID 33246156)
- BA-delta5-3beta,7beta-diol 7betaGlcNAc is converted to 3beta-hydroxy-7beta-N-acetylglucosaminyl chol-5-en-24-oylglycine
- 3β,7β-Dihydroxycholest-5-en(25R)26-oic acid is converted to 3β,7β-Dihydroxychol-5-en-24-oic acid (dashed line)
- 7β-Hydroxycholesterol is converted to 7β,(25R)26-Dihydroxycholesterol (catalysed by Cyp27a1)
- 7β,(25R)26-Dihydroxycholesterol is converted to 3β,7β-Dihydroxycholest-5-en(25R)26-oic acid (catalysed by Cyp27a1)
- 7β,(25R)26-Dihydroxycholesterol binds Rorc ("7β,26-dihydroxycholesterol (7β,26-diHC), presumably the 25R-epimer, as a potent agonist for RORγt" Research findings in Mouse (Mus musculus) .; PMID 25092323)
- Cholesterol is converted to 5α,6α-Epoxycholesterol
- Cholesterol is converted to 24S-hydroxycholesterol (catalysed by Cyp46a1; Rhea 22717; PMID 12543708, 14640697, 10377398, 18621681, 31698146, 24309898)
- Cholesterol is converted to 7β-Hydroxycholesterol
- Cholesterol is converted to 25-Hydroxycholesterol (catalysed by Ch25h; Rhea 21105; PMID 12543708, 9852097, 31698146)
- Cholesterol is converted to 25-Hydroxycholesterol (catalysed by Cyp3a62; PMID 31698146, 21576599)
- Cholesterol is converted to 7α-Hydroxycholesterol (catalysed by Cyp7a1; Rhea 21813; 7α-hydroxylation; PMID 11013305, 2335522, 2384150, 31698146)
- Cholesterol is converted to (25R)26-Hydroxycholesterol + CTX (catalysed by Cyp27a1; Rhea 46401; PMID 31698146)
- 5α,6α-Epoxycholesterol is converted to 5,6-epoxycholesterol sulfate (catalysed by Sult2b1; PMID 32696532)
- 5α,6α-Epoxycholesterol + histamine is converted to Dendrogenin A (aminolysis reaction; PMID 23673625)
- 5α,6α-Epoxycholesterol is converted to Cholestane-3β, 5α,6β-triol (catalysed by Ephx2; PMID 23673625)
- Dendrogenin A inhibits Ephx2 (PMID 23673625)
- Cholestane-3β, 5α,6β-triol is converted to 3β,5α-Dihydroxycholestan-6-one (catalysed by Hsd11b2; PMID 23673625)
- Cholestane-3β, 5α,6β-triol leads to NPC1; NP type B; NP type A (dashed line; Biomarker for)
- 24S-hydroxycholesterol binds AABR07060293.1 (LOC120102490) (PMID 17428920)
- 24S-hydroxycholesterol -- 24S-Hydroxycholesterol [blood-brain barrier]
- 24S-hydroxycholesterol is converted to 7α,24S-Dihydroxycholesterol, (catalysed by Cyp39a1; PMID 31698146, 10748047, 24309898)
- 24S-hydroxycholesterol binds (LXR-alpha, Nr1h2) (PMID 9013544)
- 24S-Hydroxycholesterol [blood-brain barrier] -- 24S-hydroxycholesterol
- 7α,24S-Dihydroxycholesterol, is converted to 7α,24S-Dihydroxycholest -4-en-3-one (catalysed by Hsd3b7; PMID 31698146)
- 7α,24S-Dihydroxycholest -4-en-3-one is converted to 7α,24S-Dihydroxy-3-oxocholest -4-en-(25R)26-oic acid (catalysed by Cyp27a1; PMID 31698146)
- 7α,24S-Dihydroxy-3-oxocholest -4-en-(25R)26-oic acid -- 7α,24S-Dihydroxy-3-oxocholest- 4-en-(25R)26-oic acid [peroxisomal side-chain shortening]
- 7α,24S-Dihydroxy-3-oxocholest- 4-en-(25R)26-oic acid [peroxisomal side-chain shortening] is converted to 7α,24S-Dihydroxy-3-oxocholest- 4-en-(25R)26-oyl CoA [peroxisomal side-chain shortening] (catalysed by Slc27a5 [peroxisomal side-chain shortening], Slc27a2 [peroxisomal side-chain shortening]; PMID 31698146)
- 7α,24S-Dihydroxy-3-oxocholest- 4-en-(25R)26-oyl CoA [peroxisomal side-chain shortening] is converted to 7α-Hydroxy-3,24-bisoxocholest-4- en-(25R)26-oyl-CoA [peroxisomal side-chain shortening] (catalysed by Lbp [peroxisomal side-chain shortening]; PMID 31698146)
- 7α-Hydroxy-3,24-bisoxocholest-4- en-(25R)26-oyl-CoA [peroxisomal side-chain shortening] is converted to 7α-Hydroxy-3-oxochol- 4-en-24-oyl-CoA [peroxisomal side-chain shortening] + LKDMN [peroxisomal side-chain shortening] (catalysed by SCPx (SCP2); PMID 31698146)
- 7α-Hydroxy-3-oxochol- 4-en-24-oyl-CoA [peroxisomal side-chain shortening] is converted to 7α-Hydroxy-3-oxochol- 4-en-24-oic acid [peroxisomal side-chain shortening] (catalysed by (Acot3 (Acot5-ps1), ACOT, Acot4, Acot6, Acot7, Acot8, Acot9, Acot11, Acot12, Acot13, ACOT7L, Them5); PMID 31698146, 22465940, 11673457)
- 7α-Hydroxy-3-oxochol- 4-en-24-oyl-CoA [peroxisomal side-chain shortening] is converted to 7α-Hydroxy-3-oxochol- 4-en-24-oyl-glycine [peroxisomal side-chain shortening] + FHCA [peroxisomal side-chain shortening] (catalysed by Baat; PMID 31698146, 22465940, 11673457)
- 7α-Hydroxy-3-oxochol- 4-en-24-oyl-CoA [peroxisomal side-chain shortening] is converted to 7α-Hydroxy-3-oxochol- 4-en-24-oyl-taurine (catalysed by Dbp; PMID 31698146)
- 7α-Hydroxy-3-oxochol- 4-en-24-oic acid [peroxisomal side-chain shortening] leads to Chenodeoxycholic acid [peroxisomal side-chain shortening] (catalysed by AKR1C4, Akr1d1)
- 7α-Hydroxy-3-oxochol- 4-en-24-oyl-glycine [peroxisomal side-chain shortening] is converted to 7α-Hydroxy-3-oxochol- 4-en-24-oic acid [peroxisomal side-chain shortening] (PMID 31698146)
- 25-Hydroxycholesterol is converted to 7α,25-Dihydroxycholesterol + HSDB (catalysed by Cyp7b1; Rhea 24309; PMID 10588945, 12543708, 10748047, 24491228, 7925343, 31698146)
- 7α,25-Dihydroxycholesterol is converted to 7α,25-Dihydroxycholest -4-en-3-one (catalysed by Hsd3b7; Exact route for metabolism of 7alpha,25-diHCO are still to be fully established [PMID:31698146]; PMID 31698146)
- 7α,25-Dihydroxycholesterol binds Gpr183 ("7α,25-diHC is a potent agonist of the G protein-coupled receptor EBI2 (GPR183). 7α,25-diHC acts as a chemoattractant for immune cells expressing EBI2 by directing cell migration." Research findings in Mouse (Mus musculus) . [PMID: PubMed 21796212., 21796211].; PMID 21796212, 21796211)
- 7α,25-Dihydroxycholest -4-en-3-one is converted to 7α,25-Dihydroxy-3-oxocholest -4-en-26-oic acid (catalysed by Cyp27a1; PMID 31698146)
- 7α,25-Dihydroxycholest -4-en-3-one is converted to 7α,12α,25-Trihydroxycholest -4-en-3-one (catalysed by Cyp8b1; PMID 31698146)
- 7α,12α,25-Trihydroxycholest -4-en-3-one is converted to 7α,12α,24,25-Tetrahydroxycholest -4-en-3-one (catalysed by Cyp3a62; PMID 31698146, 28322867)
- 7α,12α,24,25-Tetrahydroxycholest -4-en-3-one is converted to 7α,12α,25-Trihydroxycholest -4-en-3,24-dione (PMID 31698146, 28322867)
- 7α,12α,25-Trihydroxycholest -4-en-3,24-dione is converted to 7α,12α-Dihydroxy-3-oxochol-4-en-24-oic (PMID 31698146, 30578919)
- 7α,12α-Dihydroxy-3-oxochol-4-en-24-oic is converted to Cholic acid (catalysed by AKR1C4, Akr1d1; PMID 31698146, 30578919)
- 7α-Hydroxycholesterol is converted to 7α,(25R)26-Dihydroxycholesterol + CTX (catalysed by Cyp27a1; (25R)26-hydroxylated)
- 7α-Hydroxycholesterol is converted to 7α−Hydroxycholest -4-en-3-one (catalysed by Hsd3b7; Rhea 11897; oxidation; PMID 31698146)
- 7α-Hydroxycholesterol -- 7α-Hydroxycholesterol
- 7α,(25R)26-Dihydroxycholesterol binds Rorc ("7β,26-dihydroxycholesterol (7β,26-diHC), presumably the 25R-epimer, as a potent agonist for RORγt" Research findings in Mouse (Mus musculus) .; PMID 25092323)
- 7α,(25R)26-Dihydroxycholesterol binds Gpr183
- 7α,(25R)26-Dihydroxycholesterol is converted to 3β,7α-Dihydroxycholest -5-en-(25R)26-oic acid (catalysed by Cyp27a1; PMID 31698146)
- 7α,(25R)26-Dihydroxycholesterol is converted to 7α,(25R)26−Dihydroxycholest -4-en-3-one (catalysed by Hsd3b7; PMID 31698146)
- 3β,7α-Dihydroxycholest -5-en-(25R)26-oic acid is converted to 7α-Hydroxy-3- oxocholest-4-en- (25R)26-oic acid (catalysed by Hsd3b7; PMID 31698146)
- 3β,7α-Dihydroxycholest -5-en-(25R)26-oic acid binds (LXR-alpha, Nr1h2) (PMID 11089551, 25271621, 19996111)
- 7α-Hydroxy-3- oxocholest-4-en- (25R)26-oic acid is converted to 7α,12α-Dihydroxy -3-oxocholest-4-en- (25R)26-oic acid (catalysed by Cyp8b1; PMID 31698146)
- 7α-Hydroxy-3- oxocholest-4-en- (25R)26-oic acid -- 7α-Hydroxy-3-oxocholest -4-en-(25R)26-oic acid
- 7α,12α-Dihydroxy -3-oxocholest-4-en- (25R)26-oic acid is converted to 7α,12α-Dihydroxy-3-oxo-5β- cholestan-(25R)26-oic acid (catalysed by Akr1d1; PMID 31698146)
- 7α,12α-Dihydroxy-3-oxo-5β- cholestan-(25R)26-oic acid is converted to 3α,7α,12α−Trihydroxy-5β-cholestan -(25R)26-oic acid (catalysed by AKR1C4; PMID 31698146)
- 3α,7α,12α−Trihydroxy-5β-cholestan -(25R)26-oic acid is converted to Cholic acid (catalysed by Slc27a5, Amacr, Acox2, SCPx (SCP2), ACOT)
- 7α-Hydroxy-3-oxocholest -4-en-(25R)26-oic acid is converted to 7α-Hydroxy-3-oxocholest-4-en -(25R)26-oyl-CoA [peroxisomal side-chain shortening] (catalysed by Slc27a5 [peroxisomal side-chain shortening], Slc27a2 [peroxisomal side-chain shortening]; PMID 31698146)
- 7α-Hydroxy-3-oxocholest-4-en -(25R)26-oyl-CoA [peroxisomal side-chain shortening] is converted to 7α-Hydroxy-3-oxocholest -4-en-(25S)26-oyl-CoA [peroxisomal side-chain shortening] + AMACRD [peroxisomal side-chain shortening] (catalysed by Amacr [peroxisomal side-chain shortening]; PMID 31698146)
- 7α-Hydroxy-3-oxocholest -4-en-(25S)26-oyl-CoA [peroxisomal side-chain shortening] is converted to 7α-Hydroxy-3-oxocholest- 4,24(E)-dien-26-oyl-CoA [peroxisomal side-chain shortening] + CBAS6 [peroxisomal side-chain shortening] (catalysed by Acox2 [peroxisomal side-chain shortening]; double bond with E stereochemistry between C-24 and C-25; PMID 31698146)
- 7α-Hydroxy-3-oxocholest- 4,24(E)-dien-26-oyl-CoA [peroxisomal side-chain shortening] is converted to 7α,24R-Dihydroxy-3-oxocholest- 4-en-(25R)26-oyl-CoA [peroxisomal side-chain shortening] + DBPD [peroxisomal side-chain shortening] (catalysed by Dbp [peroxisomal side-chain shortening]; hydrolysis; PMID 31698146)
- 7α-Hydroxy-3-oxocholest- 4,24(E)-dien-26-oyl-CoA [peroxisomal side-chain shortening] is converted to 7α,24S-Dihydroxy-3-oxocholest- 4-en-(25R)26-oyl CoA [peroxisomal side-chain shortening] (catalysed by Lbp [peroxisomal side-chain shortening]; PMID 31698146)
- 7α,24R-Dihydroxy-3-oxocholest- 4-en-(25R)26-oyl-CoA [peroxisomal side-chain shortening] is converted to 7α-Hydroxy-3,24-bisoxocholest-4- en-(25R)26-oyl-CoA [peroxisomal side-chain shortening] + DBPD [peroxisomal side-chain shortening] (catalysed by Dbp [peroxisomal side-chain shortening]; oxidised by HSD activity of DBP; PMID 31698146)
- 7α,(25R)26−Dihydroxycholest -4-en-3-one is converted to 7α-Hydroxy-3- oxocholest-4-en- (25R)26-oic acid (catalysed by Cyp27a1; PMID 31698146)
- 7α,(25R)26−Dihydroxycholest -4-en-3-one is converted to 7α, 12α,(25R)26− Trihydroxycholest -4-en-3-one (catalysed by Cyp8b1; PMID 31698146)
- 7α, 12α,(25R)26− Trihydroxycholest -4-en-3-one is converted to 7α,12α-Dihydroxy -3-oxocholest-4-en- (25R)26-oic acid (catalysed by Cyp27a1; PMID 31698146)
- 7α, 12α,(25R)26− Trihydroxycholest -4-en-3-one is converted to 7α,12α,(25R)26- Trihydroxy-5β- cholestan-3-one (catalysed by Akr1d1; PMID 31698146)
- 7α,12α,(25R)26- Trihydroxy-5β- cholestan-3-one is converted to 7α,12α-Dihydroxy-3-oxo-5β- cholestan-(25R)26-oic acid (catalysed by Cyp27a1; PMID 31698146)
- 7α,12α,(25R)26- Trihydroxy-5β- cholestan-3-one is converted to 5β-Cholestane- 3α,7α,12α,(25R)26- tetrol (catalysed by AKR1C4; PMID 31698146)
- 5β-Cholestane- 3α,7α,12α,(25R)26- tetrol is converted to 3α,7α,12α−Trihydroxy-5β-cholestan -(25R)26-oic acid (catalysed by Cyp27a1; PMID 31698146)
- 7α−Hydroxycholest -4-en-3-one is converted to 7α,(25R)26−Dihydroxycholest -4-en-3-one (catalysed by Cyp27a1; PMID 31698146)
- 7α−Hydroxycholest -4-en-3-one is converted to 7α,12α−Dihydroxycholest -4-en-3-one (catalysed by Cyp8b1; PMID 31698146)
- 7α−Hydroxycholest -4-en-3-one binds Nr1i2:7α−Hydroxycholest -4-en-3-one complex (PMID 12569201)
- 7α,12α−Dihydroxycholest -4-en-3-one is converted to 7α, 12α,(25R)26− Trihydroxycholest -4-en-3-one (catalysed by Cyp27a1; PMID 31698146)
- 7α,12α−Dihydroxycholest -4-en-3-one is converted to 7α,12α−Dihydroxy-5β-cholestan -3-one (catalysed by Akr1d1; reduction reaction; PMID 31698146)
- 7α,12α−Dihydroxy-5β-cholestan -3-one is converted to 7α,12α,(25R)26- Trihydroxy-5β- cholestan-3-one (catalysed by Cyp27a1; PMID 31698146)
- 7α,12α−Dihydroxy-5β-cholestan -3-one is converted to 5β-Cholestane-3α,7α,12α−triol (catalysed by AKR1C4; PMID 31698146)
- 5β-Cholestane-3α,7α,12α−triol is converted to 5β-Cholestane- 3α,7α,12α,(25R)26- tetrol (catalysed by Cyp27a1; PMID 31698146)
- Nr1i2:7α−Hydroxycholest -4-en-3-one complex stimulates Cyp3a62 (PMID 12569201)
- 7α-Hydroxycholesterol is converted to 7α,25-Dihydroxycholesterol (catalysed by Cyp3a62; Reaction also occurs in mouse: CYP3A11; PMID 31698146)
- 7α-Hydroxycholesterol is converted to 7α(25S)26- Dihydroxycholesterol (catalysed by Cyp3a62; PMID 31698146)
- 7α,25-Dihydroxycholesterol is converted to 7α,25-Dihydroxycholest -4-en-3-one (catalysed by Hsd3b7; Rhea 47157; PMID 31698146)
- 7α,25-Dihydroxycholesterol stimulates Gpr183 (PMID 31698146, 30471425)
- 7α(25S)26- Dihydroxycholesterol stimulates Gpr183 (PMID 31698146, 30471425)
- 7α(25S)26- Dihydroxycholesterol is converted to 7α(25S)26-Dihydroxycholest -4-en-3-one (catalysed by Hsd3b7; PMID 31698146)
- (25R)26-Hydroxycholesterol binds AABR07060293.1 (LOC120102490) (PMID 17428920)
- (25R)26-Hydroxycholesterol is converted to 7α,(25R)26-Dihydroxycholesterol + SPG5 (catalysed by Cyp7b1)
- (25R)26-Hydroxycholesterol is converted to 3β-Hydroxycholest -5-en-(25R)-26-oic acid + CTX (catalysed by Cyp27a1; PMID 31698146)
- (25R)26-Hydroxycholesterol binds (Esr1, Esr2) ("(25R)26-HC is a selective estrogen receptor (ER) modulator, expressed in vascular cells." [PMID: 17873880]; PMID 17873880, 24288332, 17872378, 28923174)
- (25R)26-Hydroxycholesterol binds (LXR-alpha, Nr1h2) (PMID 24288332, 11089551, 25271621, 19996111)
- 3β-Hydroxycholest -5-en-(25R)-26-oic acid is converted to 3β,7α-Dihydroxycholest -5-en-(25R)26-oic acid (catalysed by Cyp7b1; PMID 31698146)
- 3β-Hydroxycholest -5-en-(25R)-26-oic acid binds (LXR-alpha, Nr1h2) (PMID 11089551, 25271621, 19996111)

Gene products (47): LOC134485278, Ugt3a1, Sult2b1, LOC120102490, Cyp3a62, Il17a, Cyp7b1, Slc27a5, Akr1d1, Cyp27a1, Dhcr7, Hsd3b7, Acot5-ps1, Gpr183, Cyp8b1, Dbp, Acox2, Ebp, Baat, Amacr, Esr1, Lbp, Nr1i2, Rorc, Slc27a2, Cyp7a1, Ch25h, Cyp46a1, Ephx2, Il17b, Il17c, Il25, Il17f, Esr2, Nr1h2, Cyp39a1, Acot4, Acot6, Acot7, Acot8, Acot9, Acot11, Acot12, Acot13, Them5, Hsd11b1, Hsd11b2

Small molecules: 3beta-hydroxy-7beta-N-acetylglucosaminyl chol-5-en-24-oyltaurine (LIPID MAPS LMST04010472), BA-delta5-3beta,7beta-diol 7betaGlcNAc (LIPID MAPS LMST04010467), 3beta-hydroxy-7beta-N-acetylglucosaminyl chol-5-en-24-oylglycine (LIPID MAPS LMST04010471), 5,6-epoxycholesterol sulfate (LIPID MAPS LMST05020067), 3beta-Sulfooxy-7beta-N-acetylglucosaminyl chol-5-en-24-oic acid (LIPID MAPS LMST04010468), 7α,24R-Dihydroxy-3-oxocholest- 4-en-(25R)26-oyl-CoA (LIPID MAPS LMST04030256), 7α,12α−Dihydroxycholest -4-en-3-one (LIPID MAPS LMST04030114), 7β,(25R)26-Dihydroxycholesterol (LIPID MAPS LMST04030178), 7α-Hydroxy-3-oxocholest- 4,24(E)-dien-26-oyl-CoA (LIPID MAPS LMST04030258), histamine (Wikidata Q61233), 7α-Hydroxy-3-oxochol- 4-en-24-oyl-CoA (LIPID MAPS LMST04010462), 7α(25S)26- Dihydroxycholesterol (LIPID MAPS LMST01010466), 3α,7α,12α−Trihydroxy-5β-cholestan -(25R)26-oic acid (LIPID MAPS LMST04030151), 7α-Hydroxy-3-oxochol- 4-en-24-oyl-taurine (LIPID MAPS LMST05040022), Dendrogenin A (LIPID MAPS LMST05050025), 5β-Cholestane- 3α,7α,12α,(25R)26- tetrol (LIPID MAPS LMST04030160), Cholesterol (LIPID MAPS LMST01010001), 7α,24S-Dihydroxy-3-oxocholest- 4-en-(25R)26-oic acid (LIPID MAPS LMST04030247), 7α,25-Dihydroxycholest -4-en-3-one (LIPID MAPS LMST04030107), 7α-Hydroxy-3-oxocholest -4-en-(25S)26-oyl-CoA (LIPID MAPS LMST04030253), 24S-hydroxycholesterol (LIPID MAPS LMST01010019), 7α-Hydroxy-3-oxocholest-4-en -(25R)26-oyl-CoA (LIPID MAPS LMST04030252), 7α,24S-Dihydroxy-3-oxocholest- 4-en-(25R)26-oyl CoA (LIPID MAPS LMST04030251), 7α,12α,(25R)26- Trihydroxy-5β- cholestan-3-one (LIPID MAPS LMST04030246), 3β,7α-Dihydroxycholest -5-en-(25R)26-oic acid (LIPID MAPS LMST04030241), 7α,25-Dihydroxycholesterol (LIPID MAPS LMST04030166), 7α-Hydroxy-3-oxochol- 4-en-24-oic acid (LIPID MAPS LMST04010239), 7α-Hydroxy-3-oxochol- 4-en-24-oyl-glycine (LIPID MAPS LMST05030020), 7α−Hydroxycholest -4-en-3-one (LIPID MAPS LMST04030123), 7α-Hydroxy-3,24-bisoxocholest-4- en-(25R)26-oyl-CoA (LIPID MAPS LMST04030254), 5α,6α-Epoxycholesterol (LIPID MAPS LMST01010011), Cholestane-3β, 5α,6β-triol (LIPID MAPS LMST01010510), 7β-Hydroxycholesterol (LIPID MAPS LMST01010047), 7α-Hydroxycholesterol (LIPID MAPS LMST01010013), 25-Hydroxycholesterol (LIPID MAPS LMST01010018), (25R)26-Hydroxycholesterol (LIPID MAPS LMST01010088), 7α,(25R)26-Dihydroxycholesterol (LIPID MAPS LMST01010462), 7α−Hydroxycholest -4-en-3-one (CHEBI:17899), 7α(25S)26-Dihydroxycholest -4-en-3-one (LIPID MAPS LMST01010465), 7α,12α−Dihydroxy-5β-cholestan -3-one (LIPID MAPS LMST04030113), 5β-Cholestane-3α,7α,12α−triol (LIPID MAPS LMST04030035), 3β-Hydroxycholest -5-en-(25R)-26-oic acid (LIPID MAPS LMST04030072), 7α,(25R)26−Dihydroxycholest -4-en-3-one (LIPID MAPS LMST01010463), 7α-Hydroxy-3- oxocholest-4-en- (25R)26-oic acid (LIPID MAPS LMST04030242), 7α, 12α,(25R)26− Trihydroxycholest -4-en-3-one (LIPID MAPS LMST01010464), 7α,12α-Dihydroxy -3-oxocholest-4-en- (25R)26-oic acid (LIPID MAPS LMST04030243),
7α,12α-Dihydroxy-3-oxo-5β- cholestan-(25R)26-oic acid (LIPID MAPS LMST04030245), 7α,12α,25-Trihydroxycholest -4-en-3-one (LIPID MAPS LMST04030105), 7α,25-Dihydroxy-3-oxocholest -4-en-26-oic acid (LIPID MAPS LMST04030263), 7α,12α-Dihydroxy-3-oxochol-4-en-24-oic (LIPID MAPS LMST04010241), 7α,12α,25-Trihydroxycholest -4-en-3,24-dione (LIPID MAPS LMST04030249), Cholic acid (LIPID MAPS LMST04010001), 7α,12α,24,25-Tetrahydroxycholest -4-en-3-one (LIPID MAPS LMST04030248), 7α,24S-Dihydroxycholest -4-en-3-one (LIPID MAPS LMST04030216), 7α,24S-Dihydroxy-3-oxocholest -4-en-(25R)26-oic acid (LIPID MAPS LMST04030247), 7α,24S-Dihydroxycholesterol, (LIPID MAPS LMST04030168), 24S-Hydroxycholesterol (LIPID MAPS LMST01010019), 7α-Hydroxy-3-oxocholest -4-en-(25R)26-oic acid (LIPID MAPS LMST04030242), Chenodeoxycholic acid (LIPID MAPS LMST04010032), 3β,7β-Dihydroxycholest-5-en(25R)26-oic acid (LIPID MAPS LMST04030235), 3β,7β-Dihydroxychol-5-en-24-oic acid (LIPID MAPS LMST04010218), 7-Dehydrocholesterol (LIPID MAPS LMST01010069), 7-Oxocholesterol (LIPID MAPS LMST01010049), 26-Hydroxy-7-oxocholesterol (LIPID MAPS LMST04030180), 3β-Hydroxy-7-oxocholest-5-en- (25R)26-oic acid (LIPID MAPS LMST04030239), 3β-Hydroxy-7-oxochol-5-en- 24-oic acid (LIPID MAPS LMST04010394), 3β,5α-Dihydroxycholestan-6-one (LIPID MAPS LMST01010126)

Linked pathways: 7-Oxocholesterol and 7β-Hydroxycholesterol pathways
Diagram labels: Wolman disease; Blood-brain barrier; 24S- and 25- Hydroxylase pathway; Reduction and oxidation (presumably by AKR1D1 and AKR1C4) may precede before or after 24-hydroxylation.; Label; 25-hydroxylase pathway; Based on Fig. 1 [PMID:31698146]; Based on Fig. 2 [PMID:31698146]; 7α-Hydroxylase pathway: neutral/classical pathway of bile acid biosynthesis; Peroxisomal side-chain shortening; Based on Fig. 3 [PMID:31698146]
Notes on components:
- Cyp3a62: Reaction also occurs in mouse: CYP3A11
- Il17a: "IL-17 familiy is essential in host defense and may play key pathogenic roles in autoimmune diseases." [PMID: 25092323]
- Slc27a5: Bile Acid CoA ligase (or synthetase)
- Slc27a5: microsomal protein mostly expressed in liver [PMID:24309898, 25409824(mouse)]
- 7α,12α−Dihydroxycholest -4-en-3-one: aka 7alpha-hydroxycholest-4-en-3-one
- Cyp3a62: CYP3A11 in mouse is responsible for this conversion! [pmid:31698146;11454857]
- Akr1d1: Reduction and oxidation (presumably by AKR1D1 and AKR1C4) may precede before or after 24-hydroxylation.
- 7β,(25R)26-Dihydroxycholesterol: AKA 7β,26-dihydroxycholesterol (7β,26-diHC).